Purine catabolism in Bacillus cereus Rock1 3
Subsystem of AGORA2 Bacillus cereus Rock1 3, a genome-scale metabolic model of Bacillus cereus Rock1 3, version 2.01. It holds 18 reactions and 37 genes.

- 5-amino-1-(5-phospho-D-ribosyl)imidazole-4-carboxylate + H+ => 5-amino-1-(5-phospho-D-ribosyl)imidazole + CO2 in the cytosol. 5aizc decarboxylase (EC 4.1.1.21), encoded by (BCERE0017_RS01350 and BCERE0017_RS01355) or BCERE0017_RS01355 or BCERE0017_RS01350.
- 5-Hydroxyisourate + H2O <=> 5-Hydroxy-2-oxo-4-ureido-2,5-dihydro-1H-imidazole-5-carboxylate + H+ in the cytosol. 5-Hydroxyisourate amidohydrolase, encoded by BCERE0017_RS18230 or WP_001108361.1 or WP_000139941.1.
- 5-Hydroxy-2-oxo-4-ureido-2,5-dihydro-1H-imidazole-5-carboxylate + H+ => (R)-Allantoin + CO2 in the cytosol. R06605 (unclear reaction, KEGG), no gene assigned.
- Adenosine + H2O => Adenine + D-ribose in the cytosol. adenosine hydrolase (EC 3.2.2.8), encoded by BCERE0017_RS13565 or BCERE0017_RS28325 or BCERE0017_RS12555 or WP_001223668.1 or BCERE0017_RS23855 or BCERE0017_RS16475 or BCERE0017_RS24415 or WP_000516933.1 or BCERE0017_RS27280 or BCERE0017_RS10825 or WP_001125059.1.
- 2-deoxyadenosine + phosphate <=> 2-Deoxy-D-ribose 1-phosphate + Adenine in the cytosol. Purine-Nucleoside Phosphorylase (Deoxyadenosine) (EC 2.4.2.1), encoded by (BCERE0017_RS23650 or BCERE0017_RS19040 or BCERE0017_RS06665) or (deoD or I0K03_RS19950).
- Deoxyguanosine + phosphate <=> 2-Deoxy-D-ribose 1-phosphate + Guanine in the cytosol. Purine-Nucleoside Phosphorylase (Deoxyguanosine) (EC 2.4.2.1, 2.4.2.4), encoded by (BCERE0017_RS06665 or BCERE0017_RS19040 or BCERE0017_RS23650) or (deoD or I0K03_RS19950).
- Deoxyinosine + phosphate <=> 2-Deoxy-D-ribose 1-phosphate + Hypoxanthine in the cytosol. Purine-Nucleoside Phosphorylase (Deoxyinosine) (EC 2.4.2.1, 2.4.2.4), encoded by (BCERE0017_RS06665 or BCERE0017_RS19040 or BCERE0017_RS23650) or (I0K03_RS19950 or deoD).
- Inosine + phosphate <=> Hypoxanthine + alpha-D-Ribose 1-phosphate in the cytosol. Purine-Nucleoside Phosphorylase (Inosine) (EC 2.4.2.1, 2.4.2.15), encoded by (BCERE0017_RS06665 or BCERE0017_RS19040 or BCERE0017_RS23650) or (I0K03_RS19950 or deoD) or WP_001092204.1.
- Nebularine + phosphate <=> Purine + alpha-D-Ribose 1-phosphate in the cytosol. Purine nucleoside:orthophosphate ribosyltransferase, encoded by I0K03_RS19950 or deoD.
- Guanosine + phosphate <=> Guanine + alpha-D-Ribose 1-phosphate in the cytosol. Purine-Nucleoside Phosphorylase (Guanosine) (EC 2.4.2.1, 2.4.2.15), encoded by (BCERE0017_RS06665 or BCERE0017_RS19040 or BCERE0017_RS23650) or (I0K03_RS19950 or deoD) or WP_001092204.1.
- phosphate + Urate-3-ribonucleoside <=> alpha-D-Ribose 1-phosphate + Urate in the cytosol. Urate-3-ribonucleoside:orthophosphate D-ribosyltransferase, encoded by BCERE0017_RS08665 or WP_002093789.1 or BCERE0017_RS19045 or I0K03_RS19945.
- allantoate + H2O <=> (-)-Ureidoglycolate + Urea in the cytosol. Allantoate amidinohydrolase (EC 3.5.3.4), encoded by hutG.
- H2O + Ureidoglycine <=> Ammonium + (-)-Ureidoglycolate in the cytosol. Ureidoglycine aminohydrolase (EC 3.5.3.26), encoded by WP_001244196.1 or WP_000758193.1 or WP_001169635.1.
- H2O + IMP => Inosine + phosphate in the cytosol. 5-Nucleotidase (IMP) (EC 3.1.3.5, 3.1.3.99), encoded by BCERE0017_RS14495 or BCERE0017_RS18970.
- 5-Hydroxyisourate + H2O <=> Allantoin + CO2 in the cytosol. RE3352C, no gene assigned.
- 5-Ureido-4-imidazole carboxylate + H2O + 2 H+ <=> 4-Amino-5-imidazolecarboxylic acid + CO2 + Ammonium in the cytosol. 5-Ureido-4-imidazole carboxylate hydrolase, encoded by WP_001169635.1 or WP_001244196.1 or WP_000758193.1.
- 5-Phospho-alpha-D-ribose 1-diphosphate + Xanthine => Diphosphate + Xanthosine 5-phosphate in the cytosol. xanthine phosphoribosyltransferase (EC 2.4.2.22, 2.4.2.8), encoded by (BCERE0017_RS22795 or BCERE0017_RS00280) or (I0K03_RS07765 or BCERE0017_RS07180).
- H2O + O2 + Xanthine => Hydrogen peroxide + Urate in the cytosol. Xanthine:Oxygen Oxidoreductase (EC 1.17.3.2), encoded by WP_000941742.1.